EMBL GEMs Caldithrix abyssi DSM 13497 LF13: Cofactor and Prosthetic Group Biosynthesis
Organism: Caldithrix abyssi DSM 13497 LF13
97 reactions and 87 genes.
The model file names no subsystems; reactions are grouped by the subsystem or pathway that their identifiers have in BiGG, VMH, KEGG or MetaCyc, so a group may be only a fragment of its pathway.

- Chorismate + L-Glutamine → 4-amino-4-deoxychorismate + L-Glutamate in the cytosol. 4-amino-4-deoxychorismate synthase (EC 2.6.1.85), encoded by WP_006930931.1 or (WP_006929992.1 and WP_006930933.1).
- 4-amino-4-deoxychorismate → 4-Aminobenzoate + H+ + Pyruvate in the cytosol. 4-aminobenzoate synthase (EC 4.1.3.38), encoded by WP_006926530.1 or WP_006930931.1.
- 4-Aminobenzoate + 6-hydroxymethyl-dihydropterin pyrophosphate → Dihydropteroate + Diphosphate in the cytosol. Dihydropteroate synthase (EC 2.5.1.15), encoded by WP_006928076.1.
- ATP + Dihydropteroate + L-Glutamate → ADP + 7,8-Dihydrofolate + H+ + Phosphate in the cytosol. Dihydrofolate synthase (EC 6.3.2.17), encoded by WP_006928685.1.
- 7,8-Dihydrofolate + H+ + NADPH ⇌ NADP+ + 5,6,7,8-Tetrahydrofolate in the cytosol. Dihydrofolate reductase (EC 1.5.1.3), no gene assigned.
- Glyceraldehyde 3-phosphate + H+ + Pyruvate → CO2 + 1-deoxy-D-xylulose 5-phosphate in the cytosol. 1-deoxy-D-xylulose 5-phosphate synthase (EC 2.2.1.7), no gene assigned.
- 1-deoxy-D-xylulose 5-phosphate + NAD+ + O-Phospho-4-hydroxy-L-threonine → CO2 + H+ + 2 H2O + NADH + Pyridoxine 5'-phosphate + Phosphate in the cytosol. Pyridoxine 5'-phosphate synthase, encoded by WP_052304208.1.
- O2 + Pyridoxine 5'-phosphate → Hydrogen peroxide + Pyridoxal 5'-phosphate in the cytosol. Pyridoxine 5'-phosphate oxidase (EC 1.4.3.5), encoded by WP_006930684.1.
- D-Alanine + Pyridoxal 5'-phosphate → Pyridoxamine 5'-phosphate + Pyruvate in the cytosol. D-alanine transaminase, encoded by WP_006927625.1.
- H2O + Pyridoxamine 5'-phosphate → Phosphate + Pyridoxamine in the cytosol. Hypothetical enyme (EC 3.1.3.74), encoded by WP_006930714.1.
- H2O + O2 + Pyridoxamine 5'-phosphate → Hydrogen peroxide + Ammonium + Pyridoxal 5'-phosphate in the cytosol. Pyridoxamine 5'-phosphate oxidase (EC 1.4.3.5), encoded by WP_006930684.1.
- L-Alanine + Pyridoxal 5'-phosphate → Pyridoxamine 5'-phosphate + Pyruvate in the cytosol. Alanine transaminase, encoded by WP_006927625.1.
- H2O + Pyridoxal 5'-phosphate → Phosphate + Pyridoxal in the cytosol. Pyridoxal 5-phosphate phosphatase (EC 3.1.3.74), encoded by WP_006929412.1 or WP_006930714.1.
- ATP + Pyridoxal → ADP + H+ + Pyridoxal 5'-phosphate in the cytosol. Pyridoxal kinase (EC 2.7.1.35), no gene assigned.
- H2O + Pyridoxine 5'-phosphate → Phosphate + Pyridoxine in the cytosol. Pyridoxine 5-phosphate phosphatase (EC 3.1.3.74), encoded by WP_006929412.1 or WP_006930714.1.
- ATP + L-Cysteine + 1-deoxy-D-xylulose 5-phosphate + L-Tyrosine → 4-Methyl-5-(2-phosphoethyl)-thiazole + L-Alanine + AMP + CO2 + H+ + H2O + Diphosphate + 4-Hydroxy-benzyl alcohol in the cytosol. Thiazole phosphate synthesis, encoded by WP_006928126.1.
- 2-Methyl-4-amino-5-hydroxymethylpyrimidine diphosphate + 4-Methyl-5-(2-phosphoethyl)-thiazole + H+ → Diphosphate + Thiamin monophosphate in the cytosol. Thiamine-phosphate diphosphorylase (EC 2.5.1.3), no gene assigned.
- ATP + Thiamin monophosphate → ADP + Thiamine diphosphate in the cytosol. Thiamine-phosphate kinase (EC 2.7.4.16), no gene assigned.
- ATP + L-Glutamate + TRNA (Glu) → AMP + L-Glutamyl-tRNA(Glu) + Diphosphate in the cytosol. Glutamyl-tRNA synthetase (EC 6.1.1.24), encoded by WP_006928679.1 or WP_006929476.1.
- L-Glutamyl-tRNA(Glu) + H+ + NADPH → L-Glutamate 1-semialdehyde + NADP+ + TRNA (Glu) in the cytosol. Glutamyl-tRNA reductase (EC 1.2.1.70), encoded by WP_006930906.1.
- L-Glutamate 1-semialdehyde ⇌ 5-Amino-4-oxopentanoate in the cytosol. Glutamate-1-semialdehyde aminotransferase (EC 5.4.3.8), encoded by WP_006930887.1.
- 2 5-Amino-4-oxopentanoate → H+ + 2 H2O + Porphobilinogen in the cytosol. Porphobilinogen synthase (EC 4.2.1.24), encoded by WP_006930888.1.
- H2O + 4 Porphobilinogen → Hydroxymethylbilane + 4 Ammonium in the cytosol. Hydroxymethylbilane synthase (EC 4.3.1.8), encoded by WP_006930904.1.
- Hydroxymethylbilane → H2O + Uroporphyrinogen III in the cytosol. Uroporphyrinogen-III synthase (EC 4.2.1.75), encoded by WP_006930903.1.
- 4 H+ + Uroporphyrinogen III → 4 CO2 + Coproporphyrinogen III in the cytosol. Uroporphyrinogen decarboxylase (uroporphyrinogen III) (EC 4.1.1.37), encoded by WP_006930901.1.
- 2 S-Adenosyl-L-methionine + Coproporphyrinogen III → 2 CO2 + 2 5'-Deoxyadenosine + 2 L-Methionine + Protoporphyrinogen IX in the cytosol. Oxygen Independent coproporphyrinogen-III oxidase (EC 1.3.99.22), encoded by WP_006930899.1.
- 5'-Deoxyadenosine + H2O → 5'-deoxyribose + Adenine in the cytosol. 5'-deoxyadenosine nuclosidase, no gene assigned.
- 1.5 O2 + Protoporphyrinogen IX → 3 H2O + Protoporphyrin in the cytosol. Protoporphyrinogen oxidase (aerobic) (EC 1.3.3.4), encoded by WP_006929458.1.
- Fe2+ + Protoporphyrin → 2 H+ + Protoheme in the cytosol. Ferrochelatase (EC 4.99.1.1), encoded by WP_006930897.1.
- Farnesyl diphosphate + H2O + Protoheme → Heme O + Diphosphate in the cytosol. Heme O synthase (EC 2.5.1.-), encoded by WP_006926862.1.
- L-Glutamate + 2-Oxo-3-hydroxy-4-phosphobutanoate ⇌ 2-Oxoglutarate + O-Phospho-4-hydroxy-L-threonine in the cytosol. O-Phospho-4-hydroxy-L-threonine:2-oxoglutarate aminotransferase (EC 2.6.1.52), encoded by WP_044280968.1.
- H2O + O-Phospho-4-hydroxy-L-threonine → 4-Hydroxy-L-threonine + Phosphate in the cytosol. 4-Hydroxy-L-threonine synthase (EC 4.2.3.1), encoded by WP_006927068.1.
- 4-Hydroxy-L-threonine + ATP → ADP + H+ + O-Phospho-4-hydroxy-L-threonine in the cytosol. 4-Hydroxy-L-threonine kinase (EC 2.7.1), no gene assigned.
- 5-amino-1-(5-phospho-D-ribosyl)imidazole + H2O → 4-Amino-2-methyl-5-phosphomethylpyrimidine + 2 Formate + 4 H+ in the cytosol. 4-amino-2-methyl-5-phosphomethylpyrimidine synthetase, no gene assigned.
- 4-Amino-2-methyl-5-phosphomethylpyrimidine + ATP → 2-Methyl-4-amino-5-hydroxymethylpyrimidine diphosphate + ADP in the cytosol. Phosphomethylpyrimidine kinase (EC 2.7.4.7), no gene assigned.
- L-Aspartate + H+ → Beta-Alanine + CO2 in the cytosol. Aspartate 1-decarboxylase (EC 4.1.1.15), encoded by WP_006929755.1 or WP_006930480.1.
- Beta-Alanine + ATP + (R)-Pantoate → AMP + H+ + (R)-Pantothenate + Diphosphate in the cytosol. Pantothenate synthase (EC 6.3.2.1), encoded by WP_044281802.1.
- ATP + (R)-Pantothenate → D-4'-Phosphopantothenate + ADP + H+ in the cytosol. Pantothenate kinase (EC 2.7.1.33), encoded by WP_006926593.1 or WP_006927446.1.
- D-4'-Phosphopantothenate + CTP + L-Cysteine → N-((R)-4-Phosphopantothenoyl)-L-cysteine + CMP + H+ + Diphosphate in the cytosol. Phosphopantothenate-cysteine ligase (EC 6.3.2.5), encoded by WP_006926513.1.
- N-((R)-4-Phosphopantothenoyl)-L-cysteine + H+ → CO2 + Pantetheine 4'-phosphate in the cytosol. Phosphopantothenoylcysteine decarboxylase (EC 4.1.1.36), encoded by WP_006926513.1 or WP_006928805.1.
- ATP + H+ + Pantetheine 4'-phosphate → Dephospho-CoA + Diphosphate in the cytosol. Pantetheine-phosphate adenylyltransferase (EC 2.7.7.3), encoded by WP_006927570.1.
- ATP + Dephospho-CoA → ADP + CoA + H+ in the cytosol. Dephospho-CoA kinase (EC 2.7.1.24), encoded by WP_006930425.1.
- L-Aspartate + Ubiquinone-8 → H+ + Iminoaspartate + Ubiquinol-8 in the cytosol. L-aspartate oxidase, encoded by WP_006930590.1.
- Dihydroxyacetone phosphate + Iminoaspartate → 2 H2O + Phosphate + Quinolinate in the cytosol. Quinolinate synthase (EC 2.5.1.72), encoded by WP_006930591.1.
- 2 H+ + 5-Phospho-alpha-D-ribose 1-diphosphate + Quinolinate → CO2 + Nicotinate D-ribonucleotide + Diphosphate in the cytosol. Nicotinate-nucleotide diphosphorylase (carboxylating) (EC 2.4.2.19), encoded by WP_006930592.1.
- L-Aspartate + Menaquinone 8 → H+ + Iminoaspartate + Menaquinol 8 in the cytosol. L-aspartate oxidase, encoded by WP_006930590.1.
- L-Aspartate + Fumarate → H+ + Iminoaspartate + Succinate in the cytosol. L-aspartate oxidase (EC 1.5.99), encoded by WP_006930590.1.
- L-Aspartate + O2 → H+ + Hydrogen peroxide + Iminoaspartate in the cytosol. L-aspartate oxidase (EC 1.4.3.16), encoded by WP_006930590.1.
- Dethiobiotin + 2 Sulfur ⇌ Biotin + Hydrogen sulfide in the cytosol. Biotin synthase (EC 2.8.1.6), encoded by WP_006928128.1.
- D-Ribulose 5-phosphate → 3,4-dihydroxy-2-butanone 4-phosphate + Formate + H+ in the cytosol. 3,4-Dihydroxy-2-butanone-4-phosphate synthase (EC 4.1.99.12), encoded by WP_044281710.1.
- 4-(1-D-Ribitylamino)-5-aminouracil + 3,4-dihydroxy-2-butanone 4-phosphate → 6,7-Dimethyl-8-(1-D-ribityl)lumazine + 2 H2O + Phosphate in the cytosol. Riboflavin synthase (EC 2.5.1.78), encoded by WP_006927937.1 or (WP_006927937.1 and WP_006927939.1).
- 2 6,7-Dimethyl-8-(1-D-ribityl)lumazine → 4-(1-D-Ribitylamino)-5-aminouracil + Riboflavin in the cytosol. Riboflavin synthase (EC 2.5.1.9), encoded by WP_006927939.1 or (WP_006927937.1 and WP_006927939.1).
- ATP + Riboflavin → ADP + FMN + H+ in the cytosol. Riboflavin kinase (EC 2.7.1.26), encoded by WP_081475119.1.
- ATP + FMN + H+ → FAD + Diphosphate in the cytosol. FMN adenylyltransferase (EC 2.7.7.2), encoded by WP_081475119.1.
- FMN + H+ + NADH → Reduced FMN + NAD+ in the cytosol. FMN reductase (EC 1.5.1.42), encoded by WP_006928587.1.
- D-Erythrose 4-phosphate + H2O + NAD+ ⇌ 4-Phospho-D-erythronate + 2 H+ + NADH in the cytosol. Erythrose 4-phosphate dehydrogenase (EC 1.2.1.72), encoded by WP_006930994.1.
- 4-Phospho-D-erythronate + NAD+ ⇌ H+ + NADH + 2-Oxo-3-hydroxy-4-phosphobutanoate in the cytosol. Erythronate 4-phosphate (4per) dehydrogenase (EC 1.1.1.290), no gene assigned.
- ATP + GDP → AMP + H+ + Guanosine 3',5'-bis(diphosphate) in the cytosol. GDP diphosphokinase (EC 2.7.6.5), encoded by WP_006926510.1.
- H2O + Guanosine 3',5'-bis(diphosphate) → GDP + Diphosphate in the cytosol. Guanosine-3',5'-bis(diphosphate) 3'-diphosphatase (EC 3.1.7.2), encoded by WP_006927900.1 or WP_006927917.1.
- Oxidized glutathione + H+ + NADPH ⇌ 2 Reduced glutathione + NADP+ in the cytosol. Glutathione oxidoreductase (EC 1.8.1.7), no gene assigned.
- Reduced glutathione + H2O → Cys-Gly + L-Glutamate in the periplasm. Glutathione hydralase (periplasmic) (EC 3.4.19, 3.4.19.13), encoded by WP_006930816.1.
- GTP + H2O → 2-Amino-4-hydroxy-6-(erythro-1,2,3-trihydroxypropyl)dihydropteridine triphosphate + Formate + H+ in the cytosol. GTP cyclohydrolase I (EC 3.5.4.16), encoded by WP_006927806.1 or WP_006929357.1.
- 2-Amino-4-hydroxy-6-(erythro-1,2,3-trihydroxypropyl)dihydropteridine triphosphate + H2O → Dihydroneopterin monophosphate + H+ + Diphosphate in the cytosol. Dihydroneopterin triphosphate pyrophosphatase (EC 3.6.1.67), encoded by WP_006927541.1 or WP_006927783.1 or WP_006927944.1 or WP_006929987.1.
- Dihydroneopterin monophosphate + H2O → Dihydroneopterin + Phosphate in the cytosol. Dihydroneopterin monophosphate dephosphorylase (EC 3.6.1.-), encoded by WP_006927541.1 or WP_006927658.1 or WP_006927944.1.
- Dihydroneopterin ⇌ 6-hydroxymethyl dihydropterin + Glycolaldehyde in the cytosol. Dihydroneopterin aldolase reversible (EC 4.1.2.25), encoded by WP_006929618.1.
- 6-hydroxymethyl dihydropterin + ATP → 6-hydroxymethyl-dihydropterin pyrophosphate + AMP + H+ in the cytosol. 6-hydroxymethyl-dihydropterin pyrophosphokinase (EC 2.7.6.3), encoded by WP_006929807.1.
- GTP + 3 H2O → 2,5-Diamino-6-(ribosylamino)-4-(3H)-pyrimidinone 5'-phosphate + Formate + 2 H+ + Diphosphate in the cytosol. GTP cyclohydrolase II (25drapp) (EC 3.5.4.25), encoded by WP_044281710.1.
- 2,5-Diamino-6-(ribosylamino)-4-(3H)-pyrimidinone 5'-phosphate + H+ + H2O → 5-Amino-6-(5'-phosphoribosylamino)uracil + Ammonium in the cytosol. Diaminohydroxyphosphoribosylaminopryrimidine deaminase (25drapp) (EC 3.5.4.26), encoded by WP_052304153.1.
- 5-Amino-6-(5'-phosphoribosylamino)uracil + H+ + NADPH → 5-Amino-6-(5'-phosphoribitylamino)uracil + NADP+ in the cytosol. 5-amino-6-(5-phosphoribosylamino)uracil reductase (EC 1.1.1.193), encoded by WP_052304153.1.
- 5-Amino-6-(5'-phosphoribitylamino)uracil + H2O → 4-(1-D-Ribitylamino)-5-aminouracil + Phosphate in the cytosol. Pyrimidine phosphatase (EC 3.1.3.-), no gene assigned.
- ATP + GTP → AMP + Guanosine 3'-diphosphate 5'-triphosphate + H+ in the cytosol. GTP diphosphokinase (EC 2.7.6.5), encoded by WP_006926510.1 or WP_006927917.1 or WP_081475053.1.
- Guanosine 3'-diphosphate 5'-triphosphate + H2O → GTP + Diphosphate in the cytosol. Guanosine 3'-diphosphate 5'-triphosphate 3'-diphosphatase (EC 3.1.7.2), encoded by WP_006927900.1.
- Isopentenyl diphosphate ⇌ Dimethylallyl diphosphate in the cytosol. Isopentenyl-diphosphate D-isomerase (EC 5.3.3.2), encoded by WP_006927972.1 or WP_081475085.1.
- Dimethylallyl diphosphate + Isopentenyl diphosphate → Geranyl diphosphate + Diphosphate in the cytosol. Dimethylallyltranstransferase (EC 2.5.1.1), encoded by WP_006927627.1 or WP_006928535.1 or WP_006929119.1.
- Geranyl diphosphate + Isopentenyl diphosphate → Farnesyl diphosphate + Diphosphate in the cytosol. Geranyltranstransferase (EC 2.5.1.10), encoded by WP_006927627.1 or WP_006928535.1 or WP_006929119.1.
- Farnesyl diphosphate + 5 Isopentenyl diphosphate → All-trans-Octaprenyl diphosphate + 5 Diphosphate in the cytosol. Octaprenyl pyrophosphate synthase (EC 2.5.1.90), encoded by WP_006927627.1.
- 1,4-Dihydroxy-2-naphthoate + All-trans-Octaprenyl diphosphate → 2-Demethylmenaquinone 8 + CO2 + H+ + Diphosphate in the cytosol. 1,4-dihydroxy-2-naphthoate octaprenyltransferase, encoded by WP_044281214.1.
- 1,4-Dihydroxy-2-naphthoate + H+ + All-trans-Octaprenyl diphosphate → 2-Demethylmenaquinol 8 + CO2 + Diphosphate in the cytosol. 1,4-dihydroxy-2-naphthoate octaprenyltransferase (EC 2.5.1.74), encoded by WP_006927028.1 and WP_006927029.1.
- 2-Demethylmenaquinol 8 + S-Adenosyl-L-methionine → S-Adenosyl-L-homocysteine + H+ + Menaquinol 8 in the cytosol. S-adenosylmethione:2-demthylmenaquinole methyltransferase (menaquinone 8) (EC 2.1.1.163), encoded by WP_006927027.1 or WP_006930407.1 or WP_044281677.1.
- Farnesyl diphosphate + 8 Isopentenyl diphosphate → 8 Diphosphate + Undecaprenyl diphosphate in the cytosol. Undecaprenyl diphosphate synthase (EC 2.5.1, 2.5.1.31, 2.5.1.), encoded by WP_006928683.1 or WP_006930538.1.
- 3-Methyl-2-oxobutanoate + H2O + 5,10-Methylenetetrahydrofolate → 2-Dehydropantoate + 5,6,7,8-Tetrahydrofolate in the cytosol. 3-methyl-2-oxobutanoate hydroxymethyltransferase (EC 2.1.2.11), encoded by WP_006928448.1.
- 2-Dehydropantoate + H+ + NADPH → NADP+ + (R)-Pantoate in the cytosol. 2-dehydropantoate 2-reductase (EC 1.1.1.169), encoded by WP_006926956.1.
- H2O + NAD+ → AMP + 2 H+ + NMN in the cytosol. NAD diphosphatase (EC 3.6.1.9), encoded by WP_006930949.1.
- ATP + H+ + NMN → NAD+ + Diphosphate in the cytosol. Nicotinamide-nucleotide adenylyltransferase (EC 2.7.7.18), encoded by WP_006926574.1.
- ATP + NAD+ → ADP + H+ + NADP+ in the cytosol. NAD kinase (EC 2.7.1.23), encoded by WP_006930923.1.
- ATP + Deamino-NAD+ + Ammonium → AMP + H+ + NAD+ + Diphosphate in the cytosol. NAD synthase (nh3) (EC 6.3.1.5), encoded by WP_006930104.1 or (WP_006927858.1 and WP_006930213.1).
- H2O + Nicotinamide → Nicotinate + Ammonium in the cytosol. Nicotinamidase (EC 3.5.1.19), encoded by WP_006928995.1.
- ATP + H2O + Nicotinate + 5-Phospho-alpha-D-ribose 1-diphosphate → ADP + Nicotinate D-ribonucleotide + Phosphate + Diphosphate in the cytosol. Nicotinic acid mononucleotide pyrophosphorylase (EC 6.3.4.21), encoded by WP_006928994.1.
- ATP + H+ + Octanoate (n-C8:0) → AMP + Octanoate (protein bound) + Diphosphate in the cytosol. Octanoate non-lipoylated apo domain ligase, encoded by WP_006930380.1.
- [4Fe-4S] iron-sulfur cluster + 2 S-Adenosyl-L-methionine + H+ + NAD+ + Octanoate (protein bound) → [2Fe-2S] iron-sulfur cluster + 2 5'-Deoxyadenosine + 2 Fe2+ + Lipoate (protein bound) + 2 L-Methionine + NADH in the cytosol. Lipoate synthase, encoded by WP_071777828.1.
- [2Fe-2S] iron-sulfur cluster + S-Adenosyl-L-methionine + Dethiobiotin → [2Fe-1S] desulfurated iron-sulfur cluster + Biotin + 5'-Deoxyadenosine + H+ + L-Methionine in the cytosol. Biotin synthase, no gene assigned.
- [2Fe-1S] desulfurated iron-sulfur cluster + IscS with bound sulfur + IscU scaffold protein → 4 H+ + IscS sulfur acceptor protein + IscU with bound [2Fe-2S] cluster in the cytosol. ISC [2Fe-2S] regeneration, encoded by WP_006928527.1 and WP_006930152.1.
- L-Cysteine + IscS sulfur acceptor protein → L-Alanine + IscS with bound sulfur in the cytosol. ISC Cysteine desulfuration, encoded by WP_006928527.1.
- FADH2 + 2 Fe2+ + 2 IscS with bound sulfur + IscU with bound [2Fe-2S] cluster → FAD + 6 H+ + 2 IscS sulfur acceptor protein + IscU with two bound [2Fe-2S] clusters in the cytosol. ISC [2Fe-2S] Synthesis II, encoded by WP_006928527.1 and WP_006930152.1.
- FADH2 + 2 H+ + IscU with two bound [2Fe-2S] clusters → FAD + IscU with bound [4Fe-4S] cluster in the cytosol. ISC [4Fe-4S] Reduction, encoded by WP_006930152.1 or (WP_006928527.1 and WP_006930152.1).
- 4 H+ + IscU with bound [4Fe-4S] cluster → [4Fe-4S] iron-sulfur cluster + IscU scaffold protein in the cytosol. ISC [4Fe-4S] Transfer, encoded by WP_006928527.1 and WP_006930152.1.
- 4 H+ + IscU with bound [2Fe-2S] cluster → [2Fe-2S] iron-sulfur cluster + IscU scaffold protein in the cytosol. ISC [2Fe-2S] Transfer, encoded by WP_006928527.1 and WP_006930152.1.

Genes: WP_006927068.1, WP_006926530.1, WP_006930931.1, WP_006929992.1, WP_006930933.1, WP_006927625.1, WP_006927027.1, WP_006930407.1, WP_044281677.1, WP_052304153.1, WP_006929755.1, WP_006930480.1, WP_006930590.1, WP_006928128.1, WP_006930899.1, WP_044281710.1, WP_006928685.1, WP_044281214.1, WP_006927028.1, WP_006927029.1, WP_006929618.1, WP_006928076.1, WP_006927627.1, WP_006928535.1, WP_006929119.1, WP_006927541.1, WP_006927658.1, WP_006927944.1, WP_006927783.1, WP_006929987.1, WP_006930425.1, WP_006926956.1, WP_006930994.1, WP_006930897.1, WP_081475119.1, WP_006928587.1, WP_006930887.1, WP_006926510.1, WP_006927900.1, WP_006930906.1, WP_006928679.1, WP_006929476.1, WP_006930816.1, WP_006927806.1, WP_006929357.1, WP_006927917.1, WP_081475053.1, WP_006926862.1, WP_006930904.1, WP_006929807.1, WP_006930714.1, WP_006928527.1, WP_006930152.1, WP_006927972.1, WP_081475085.1, WP_071777828.1, WP_006928448.1, WP_006930949.1, WP_006930923.1, WP_006930104.1, WP_006927858.1, WP_006930213.1, WP_006928994.1, WP_006926574.1, WP_006928995.1, WP_006930592.1, WP_006930380.1, WP_044280968.1, WP_044281802.1, WP_006930684.1, WP_052304208.1, WP_006929412.1, WP_006926593.1, WP_006927446.1, WP_006930888.1, WP_006926513.1, WP_006928805.1, WP_006929458.1, WP_006927570.1, WP_006930591.1, WP_006927937.1, WP_006927939.1, WP_006928126.1, WP_006928683.1, WP_006930538.1, WP_006930903.1, WP_006930901.1